A KEGG organism pathway
Organism: Ruania alkalisoli (Prokaryotes > Bacteria > Actinomycetota > Ruania)
The steps and any description are KEGG's general ones. This genome's genes are matched to them by orthology.

[Reaction sequence 1]
1) L-Glutamate => L-Glutamyl 5-phosphate. ATP + L-Glutamate <=> ADP + L-Glutamyl 5-phosphate (R00239, EC 2.7.2.11). Catalysed by glutamate 5-kinase: IM660_12220.
2) L-Glutamyl 5-phosphate => L-Glutamate 5-semialdehyde. L-Glutamate 5-semialdehyde + Orthophosphate + NADP+ <=> L-Glutamyl 5-phosphate + NADPH + H+ (R03313, EC 1.2.1.41). Catalysed by glutamate-5-semialdehyde dehydrogenase: IM660_12185.
3) L-Glutamate 5-semialdehyde <=> (S)-1-Pyrroline-5-carboxylate. L-Glutamate 5-semialdehyde <=> (S)-1-Pyrroline-5-carboxylate + H2O (R03314). Non-enzymatic.
4) (S)-1-Pyrroline-5-carboxylate <=> L-Proline. L-Proline + NADP+ <=> (S)-1-Pyrroline-5-carboxylate + NADPH + H+ (R01251, EC 1.5.1.2). Catalysed by pyrroline-5-carboxylate reductase: IM660_15690.

[Reaction sequence 2]
1) L-Proline => (S)-1-Pyrroline-5-carboxylate. L-Proline + Quinone <=> (S)-1-Pyrroline-5-carboxylate + Hydroquinone (R01253, EC 1.5.5.2). Catalysed by RHH-type transcriptional regulator, proline utilization regulon repressor / proline dehydrogenase / delta 1-pyrroline-5-carboxylate dehydrogenase: IM660_18810, IM660_06000.
2) (S)-1-Pyrroline-5-carboxylate <=> L-Glutamate 5-semialdehyde. L-Glutamate 5-semialdehyde <=> (S)-1-Pyrroline-5-carboxylate + H2O (R03314). Non-enzymatic.
3) L-Glutamate 5-semialdehyde => L-Glutamate. L-Glutamate 5-semialdehyde + NADP+ + H2O <=> L-Glutamate + NADPH + H+ (R13148, EC 1.2.1.88). Catalysed by RHH-type transcriptional regulator, proline utilization regulon repressor / proline dehydrogenase / delta 1-pyrroline-5-carboxylate dehydrogenase: IM660_18810, IM660_06000.

[Reaction sequence 3]
1) L-Ornithine <=> L-Glutamate 5-semialdehyde. L-Ornithine + 2-Oxoglutarate <=> L-Glutamate 5-semialdehyde + L-Glutamate (R00667, EC 2.6.1.13). Catalysed by ornithine--oxo-acid transaminase: rocD (IM660_04330).
2) L-Glutamate 5-semialdehyde <=> (S)-1-Pyrroline-5-carboxylate. L-Glutamate 5-semialdehyde <=> (S)-1-Pyrroline-5-carboxylate + H2O (R03314). Non-enzymatic.
3) (S)-1-Pyrroline-5-carboxylate <=> L-Proline. L-Proline + NAD+ <=> (S)-1-Pyrroline-5-carboxylate + NADH + H+ (R01248, EC 1.5.1.2). Catalysed by pyrroline-5-carboxylate reductase: IM660_15690. Alternatively: Reaction R01251 (IM660_15690), as in step 4 of reaction sequence 1.
4) L-Proline => (S)-1-Pyrroline-5-carboxylate. Reaction R01253 (IM660_18810, IM660_06000), as in step 1 of reaction sequence 2.

[Further reactions]
  N4-Acetylaminobutanal => 4-Acetamidobutanoate. N4-Acetylaminobutanal + NAD+ + H2O <=> 4-Acetamidobutanoate + NADH + H+ (R05050, EC 1.2.1.3). Catalysed by aldehyde dehydrogenase (NAD+): IM660_05595.
  4-Guanidinobutanamide => 4-Guanidinobutanoate. 4-Guanidinobutanamide + H2O <=> 4-Guanidinobutanoate + Ammonia (R03180, EC 3.5.1.4). Catalysed by amidase: IM660_17040, IM660_02740.
  4-Aminobutyraldehyde => 4-Aminobutanoate. 4-Aminobutyraldehyde + NADP+ + H2O <=> 4-Aminobutanoate + NADPH + H+ (R01986, EC 1.2.1.3). Catalysed by aldehyde dehydrogenase (NAD+): IM660_05595.
  4-Aminobutyraldehyde => 4-Aminobutanoate. 4-Aminobutyraldehyde + NAD+ + H2O <=> 4-Aminobutanoate + NADH + H+ (R02549, EC 1.2.1.3). Catalysed by aldehyde dehydrogenase (NAD+): IM660_05595.
  Creatinine <=> Creatine. Creatinine + H2O <=> Creatine (R01884, EC 3.5.2.10). Catalysed by creatinine amidohydrolase: IM660_02785.
  Creatinine => N-Methylhydantoin. Creatinine + H2O <=> N-Methylhydantoin + Ammonia (R02922, EC 3.5.4.21). Catalysed by cytosine/creatinine deaminase: IM660_02760; cytosine/creatinine deaminase: IM660_16805.
  N-Methylhydantoin <=> N-Carbamoylsarcosine. ATP + N-Methylhydantoin + 2 H2O <=> ADP + Orthophosphate + N-Carbamoylsarcosine (R03187, EC 3.5.2.14). Catalysed by N-methylhydantoinase A: IM660_18735; N-methylhydantoinase B: IM660_18730.
  L-Glutamate 5-semialdehyde => L-Glutamate. L-Glutamate 5-semialdehyde + NAD+ + H2O <=> L-Glutamate + NADH + H+ (R00245, EC 1.2.1.88). Catalysed by RHH-type transcriptional regulator, proline utilization regulon repressor / proline dehydrogenase / delta 1-pyrroline-5-carboxylate dehydrogenase: IM660_18810, IM660_06000.
  (S)-1-Pyrroline-5-carboxylate => L-Glutamate. (S)-1-Pyrroline-5-carboxylate + NAD+ + 2 H2O <=> L-Glutamate + NADH + H+ (R00707, EC 1.2.1.88). Catalysed by RHH-type transcriptional regulator, proline utilization regulon repressor / proline dehydrogenase / delta 1-pyrroline-5-carboxylate dehydrogenase: IM660_18810, IM660_06000.
  L-1-Pyrroline-3-hydroxy-5-carboxylate => Hydroxyproline. Hydroxyproline + NAD+ <=> L-1-Pyrroline-3-hydroxy-5-carboxylate + NADH + H+ (R03291, EC 1.5.1.2). Catalysed by pyrroline-5-carboxylate reductase: IM660_15690.
  L-1-Pyrroline-3-hydroxy-5-carboxylate => Hydroxyproline. Hydroxyproline + NADP+ <=> L-1-Pyrroline-3-hydroxy-5-carboxylate + NADPH + H+ (R03293, EC 1.5.1.2). Catalysed by pyrroline-5-carboxylate reductase: IM660_15690.
  L-4-Hydroxyglutamate semialdehyde => L-erythro-4-Hydroxyglutamate. L-erythro-4-Hydroxyglutamate + NADH + H+ <=> L-4-Hydroxyglutamate semialdehyde + NAD+ + H2O (R05051, EC 1.2.1.88). Catalysed by RHH-type transcriptional regulator, proline utilization regulon repressor / proline dehydrogenase / delta 1-pyrroline-5-carboxylate dehydrogenase: IM660_18810, IM660_06000.
  L-1-Pyrroline-3-hydroxy-5-carboxylate => L-erythro-4-Hydroxyglutamate. L-1-Pyrroline-3-hydroxy-5-carboxylate + NAD+ + 2 H2O <=> L-erythro-4-Hydroxyglutamate + NADH + H+ (R04444, EC 1.2.1.88). Catalysed by RHH-type transcriptional regulator, proline utilization regulon repressor / proline dehydrogenase / delta 1-pyrroline-5-carboxylate dehydrogenase: IM660_18810, IM660_06000.
  L-1-Pyrroline-3-hydroxy-5-carboxylate => L-erythro-4-Hydroxyglutamate. L-1-Pyrroline-3-hydroxy-5-carboxylate + NADP+ + 2 H2O <=> L-erythro-4-Hydroxyglutamate + NADPH + H+ (R04445, EC 1.2.1.88). Catalysed by RHH-type transcriptional regulator, proline utilization regulon repressor / proline dehydrogenase / delta 1-pyrroline-5-carboxylate dehydrogenase: IM660_18810, IM660_06000.
  Peptide => L-Proline. Peptide + H2O <=> L-Proline + Peptide (R00135, EC 3.4.11.5). Catalysed by proline iminopeptidase: IM660_19305.

[Compounds on the reference map, across all species]
Peptide; S-Adenosyl-L-methionine; Pyruvate; L-Glutamate; Glyoxylate; L-Arginine; L-Ornithine; Urea; Putrescine; L-Proline; Agmatine; Sarcosine; p-Coumaroyl-CoA; Creatine; Spermidine; 4-Aminobutanoate; Feruloyl-CoA; 5-Aminopentanoate; N-Carbamoylputrescine; L-Aspartate 4-semialdehyde; Nitric oxide; 4-Aminobutyraldehyde; Guanidinoacetate; Spermine; D-Proline; Creatinine; Homocarnosine; 1,3-Diaminopropane; 4-Guanidinobutanoate; N-Carbamoylsarcosine; 5-Amino-2-oxopentanoic acid; S-Adenosylmethioninamine; Hydroxyproline; L-Glutamate 5-semialdehyde; N-Acetyl-L-glutamate 5-semialdehyde; Nopaline; Phosphocreatine; N-Methylhydantoin; 4-Guanidinobutanal; N-Acetylputrescine; 4-Acetamidobutanoate; 4-Guanidinobutanamide; Phosphoguanidinoacetate; L-Glutamyl 5-phosphate; N2-Succinyl-L-arginine; Norspermidine; N2-Succinyl-L-ornithine; 1-Pyrroline-2-carboxylate; 5-Guanidino-2-oxopentanoate; (S)-1-Pyrroline-5-carboxylate; Octopine; L-1-Pyrroline-3-hydroxy-5-carboxylate; trans-3-Hydroxy-L-proline; N-Succinyl-L-glutamate; N-Succinyl-L-glutamate 5-semialdehyde; N(omega)-Hydroxyarginine; N4-Acetylaminobutanal; L-4-Hydroxyglutamate semialdehyde; L-Arginine phosphate; (4R)-4-Hydroxy-2-oxoglutarate; L-erythro-4-Hydroxyglutamate; Feruloylputrescine; gamma-L-Glutamylputrescine; gamma-Glutamyl-gamma-aminobutyraldehyde; 4-(L-gamma-Glutamylamino)butanoate; Carboxyspermidine; Carboxynorspermidine; p-Coumaroylputrescine; cis-3-Hydroxy-L-proline; N1-(3-Aminopropyl)agmatine; N1-[(S)-3-amino-3-carboxypropyl]agmatine

This pathway is Arginine and proline metabolism - Ruania alkalisoli.
KEGG pathway halt00330
Class: Metabolism > Amino acid metabolism

[Modules complete in this genome]
  Proline biosynthesis, glutamate => proline (M00015)
  Proline degradation, proline => glutamate (M00970)

[Related pathways]
  Citrate cycle (TCA cycle); Arginine biosynthesis; Alanine, aspartate and glutamate metabolism; Glycine, serine and threonine metabolism; Cysteine and methionine metabolism; Lysine degradation; beta-Alanine metabolism; D-Amino acid metabolism; Glutathione metabolism; Glyoxylate and dicarboxylate metabolism; Butanoate metabolism; Pantothenate and CoA biosynthesis
